Polypeptide chain elongation in Kaistella flava (ex Peng et al. 2021)

Class: Protein biosynthesis. Proteins placed by automatic annotation (unreviewed entries).

Other members. Genes: efp (Q73A0000_09265, A0A7M2Y8X0)
